Organism: Oryza brachyantha
Source: PlantRegMap (part 1 of 3)
Method: promoter scan with the factor's binding motif, no further support

Genes with the motif in their promoter (6880):
OB06G29190, OB02G29270, OB03G22200, OB02G13830, OB01G22640, OB01G48630, OB06G29680, OB08G30470, OB08G25560, OB09G25790, OB04G15610, OB03G36960, OB08G11120, OB09G26840, OB11G10790, OB0087G10030, OB01G19210, OB0208G10040, OB10G21550, OB04G32990, OB07G13470, OB05G34580, OB02G31290, OB03G26530, OB11G24070,
OB10G24460, OB06G15180, OB04G10310, OB07G20640, OB08G27190, OB08G10140, OB12G20670, OB03G45420, OB03G26970, OB01G10020, OB08G20890, OB05G23900, OB10G19590, OB02G32540, OB06G27910, OB06G24300, OB12G20240, OB06G19240, OB03G30440, OB02G37220, OB10G13110, OB01G19250, OB11G13580, OB10G11370, OB10G18700,
OB07G19280, OB01G23810, OB06G35190, OB07G21380, OB09G24670, OB04G15250, OB03G42630, OB03G15520, EPlOBRG00000001260, OB08G13070, OB06G30000, OB07G29360, OB07G29730, OB07G16650, OB01G29800, OB09G14530, OB02G14590, OB05G32190, OB01G12060, OB01G11840, OB02G16160, OB04G33630, OB05G25780, OB03G34820, OB02G11020,
OB02G27220, OB05G13360, OB03G46790, EPlOBRG00000001237, OB03G17490, OB03G25920, OB04G11770, OB03G33040, OB10G24540, OB02G20900, OB09G16740, OB12G24580, OB12G19610, OB12G21930, OB07G13280, OB11G11020, OB07G32460, OB12G17430, OB11G26150, OB04G22510, OB07G16850, OB11G25440, OB04G16200, OB03G42830, OB09G20520,
OB06G14310, OB0110G10070, OB05G30130, OB07G27350, OB05G33170, OB03G35600, OB0091G10020, OB02G16840, OB07G14680, OB05G28880, OB06G35390, OB01G31960, OB08G11800, OB10G16310, OB03G48580, OB03G24170, OB01G17200, OB12G19170, OB07G20750, OB10G11780, OB05G15140, OB03G40430, OB05G33840, OB07G16310, OB05G23630,
OB01G19730, OB02G40960, OB03G38040, OB03G10640, OB06G31010, OB03G41020, OB01G10110, OB09G19130, OB10G16380, OB07G14170, OB03G19810, OB05G12660, OB03G24970, OB08G14150, OB11G25700, OB02G23080, OB10G10160, OB07G23770, OB04G18830, OB02G21540, OB10G11600, OB04G34060, OB07G12070, OB01G52150, OB04G26820,
OB03G28730, OB0255G10010, OB10G13640, OB08G13660, OB07G16290, OB10G23550, OB05G33040, OB01G20670, OB08G13000, OB02G21780, OB06G32150, OB12G12250, OB08G27380, OB02G24650, OB05G35190, OB02G30750, OB09G27110, OB12G19570, OB11G27960, OB03G18750, OB08G14060, OB03G27680, OB10G10070, OB05G31090, OB02G22960,
OB06G16540, OB12G25140, OB12G19130, OB01G41570, OB01G19630, OB01G27960, OB01G12780, OB02G14220, OB12G12210, OB07G21360, OB10G16160, OB03G38390, OB08G24000, OB02G22000, OB03G48010, OB01G40490, OB06G14800, OB08G17640, OB05G25750, OB03G38810, OB05G26700, OB08G25450, OB02G20070, OB03G29960, OB11G21370,
OB04G17830, OB06G13510, OB03G14760, OB07G25220, OB04G34410, OB03G16360, OB01G10900, OB04G20570, OB06G10540, OB06G10270, OB06G33320, OB01G26980, OB03G15600, OB03G11380, OB04G12230, OB11G13990, OB01G48980, OB01G26680, OB01G19880, OB07G20720, OB08G30960, OB11G19560, OB02G30690, OB11G14470, OB08G19730,
OB03G13620, OB05G12430, OB03G44540, OB0044G10010, OB08G28430, OB04G20370, OB06G32400, OB03G10340, OB10G22380, OB02G11120, OB01G52750, OB02G26320, OB09G16790, OB06G17270, OB11G17690, OB03G44170, OB04G15440, OB02G42450, OB01G22010, OB06G12970, OB06G30640, OB03G41310, OB03G17870, OB12G14480, OB08G10700,
OB05G20210, OB02G18800, OB03G15410, OB10G19090, OB06G25410, OB08G23670, OB03G30150, OB01G21180, OB03G39730, OB01G10560, OB02G11300, OB03G34420, OB12G14610, OB07G23090, OB03G34870, OB01G29620, OB07G25400, OB03G30630, OB08G21480, OB02G26220, OB09G13200, OB04G35270, OB09G18910, OB02G13990, OB07G14260,
OB01G26640, OB09G15570, OB07G13110, OB10G23120, OB09G23670, OB12G19450, OB02G25530, OB10G13060, OB11G11860, OB07G18670, OB10G14730, OB02G23240, OB04G30570, OB07G15260, OB04G31810, OB01G10870, OB10G17290, OB08G18980, OB06G18610, OB07G20580, OB06G26590, OB05G35430, OB06G27490, OB03G15940, OB05G14540,
OB04G32540, OB04G10810, OB05G26960, OB12G16160, OB06G26820, OB12G15380, OB10G26080, OB11G22670, OB04G37100, OB06G28020, OB03G19800, OB01G17540, OB10G17700, OB04G36340, OB05G34190, OB05G28110, OB09G16590, OB07G10100, OB01G51370, OB03G48350, OB11G11890, OB01G20750, OB05G13220, OB05G35760, OB03G44180,
OB03G18190, OB06G25750, OB09G16390, OB08G30910, OB03G14830, OB04G13380, OB10G19780, OB05G21860, OB07G12240, OB02G27070, OB08G20640, OB02G33200, OB08G10830, OB04G19800, OB08G19490, OB08G28020, OB03G35320, OB03G35780, OB02G18340, OB12G18160, OB07G17980, OB01G36500, OB01G15280, OB01G54340, OB07G32450,
OB01G12700, OB06G21430, OB10G12210, OB06G15650, OB12G23560, OB05G31990, OB03G20360, OB06G11960, OB08G24070, OB01G26560, OB03G13280, OB03G32050, OB06G22120, OB02G38280, OB04G25740, OB07G28710, OB06G35240, OB05G12830, OB10G17130, OB06G18200, OB06G10660, OB04G10150, OB0116G10050, OB05G13760, OB01G41400,
OB02G31940, OB12G12420, OB07G16140, OB03G11620, OB01G10160, OB10G24930, OB06G28180, OB07G16890, OB12G22790, OB03G37190, OB04G21480, OB02G21520, OB02G10840, OB11G16940, OB07G22480, OB12G22920, OB03G33320, OB08G21850, OB08G21180, OB01G16020, OB07G17660, OB09G14820, OB04G30950, OB07G22510, OB09G17420,
OB11G14270, OB08G25330, OB06G32500, OB05G13960, OB07G20230, OB01G30440, OB05G34980, OB07G17580, OB04G19300, OB06G25400, OB02G42320, OB09G10980, OB10G21010, OB01G19050, OB11G23280, OB05G13020, OB05G30940, OB08G27330, OB01G33150, OB0037G10200, OB03G27360, OB05G30880, OB01G21630, OB01G16650, OB01G14200,
OB07G16670, OB10G12270, OB03G10110, OB01G53540, OB10G13030, OB10G25200, OB02G42950, OB03G12030, OB09G26740, EPlOBRG00000002022, OB12G24790, OB11G19580, OB02G12720, OB11G23010, OB12G16490, OB04G18460, OB0332G10010, OB10G26760, OB06G34980, OB08G15780, OB10G14830, OB05G15150, OB05G14370, OB07G27730, OB06G20330,
OB02G28250, OB03G26100, OB03G35290, OB10G17090, OB03G18820, OB07G32850, OB03G13550, OB03G23270, OB11G21260, OB02G32010, OB11G16610, OB07G19070, OB02G38460, OB04G13880, OB12G27090, OB04G16590, OB11G22100, OB03G16150, OB08G26660, OB01G13920, OB11G22830, OB05G29050, OB05G25770, OB10G27060, OB11G25220,
OB06G35690, OB12G18440, OB10G11950, OB12G22240, OB02G38060, OB08G29560, OB10G21000, OB01G42650, OB03G30300, OB03G12060, OB05G35200, OB05G32460, OB05G10090, OB09G10490, OB02G13070, OB05G10670, OB06G32050, OB03G12910, OB03G47810, OB07G27690, OB01G39100, OB06G28510, OB06G11860, OB09G10170, OB02G30880,
OB08G12230, OB03G36560, OB01G49050, OB01G21490, OB07G27970, OB01G36670, OB02G27230, OB02G42800, OB10G16040, OB01G44030, OB02G29870, OB01G26620, OB12G22340, OB04G22470, OB11G11200, OB01G53620, OB08G14040, OB05G22130, OB09G12140, OB04G24790, OB05G20460, OB10G17430, OB01G22190, OB05G33110, OB05G35590,
OB04G27290, OB07G17260, OB07G19480, OB07G25260, OB02G41880, OB03G39770, OB04G34260, OB11G22330, OB03G13100, OB02G18320, OB08G23760, OB09G24700, OB07G31450, OB01G10280, OB10G11080, OB11G13380, OB04G32210, OB09G18870, OB03G18110, OB07G22140, OB09G26360, OB07G12250, OB03G40850, OB0191G10010, OB01G18750,
OB06G12710, OB01G18120, OB08G29170, OB09G18620, OB01G53260, OB04G21110, OB02G28860, OB05G18970, OB02G12940, OB10G17500, OB03G44520, OB12G21950, OB03G47770, OB11G14840, OB0116G10020, OB06G29470, OB03G11490, OB05G23000, OB06G16530, OB05G35260, OB01G30640, OB02G28490, OB03G48870, OB03G41140, OB01G11250,
OB01G27790, OB08G27340, OB05G33400, OB10G27110, OB02G18520, OB07G29900, OB11G19220, OB07G25570, OB02G40430, OB09G26880, OB01G54560, OB06G28690, OB10G25410, OB01G21380, OB01G16840, OB06G35790, OB04G36690, OB03G46720, OB12G21870, OB12G15970, OB01G52840, OB06G16560, OB10G14420, OB07G17310, OB05G21180,
OB07G16940, OB01G21320, OB04G34940, OB01G14780, OB11G27470, OB01G49210, OB02G37120, OB04G32220, EPlOBRG00000001019, OB07G10120, EPlOBRG00000001861, OB04G28690, OB08G15690, OB12G15020, OB05G31180, OB02G44890, OB03G13300, OB06G33560, OB07G10380, OB02G28210, OB01G39820, OB12G24370, OB05G28550, OB05G14000, OB01G50180,
OB03G33230, OB01G10420, OB04G14000, OB05G28910, OB11G17540, OB04G11210, OB10G21880, OB06G19500, OB02G14760, OB06G25550, OB06G19210, OB0037G10250, OB03G39560, OB06G29050, OB06G12340, OB12G23310, OB02G12910, OB0235G10010, OB07G14720, OB06G34400, OB06G21500, OB02G20770, OB07G11440, OB07G29530, OB04G35410,
OB05G23370, OB06G29960, OB01G22080, OB10G15000, OB05G27990, OB07G23800, OB03G48740, OB02G38920, OB01G37570, OB01G27690, OB02G39810, OB0302G10010, OB01G13370, OB02G39710, OB03G30110, OB01G29440, OB08G15410, OB05G34440, OB0119G10050, OB0294G10010, OB07G15490, OB05G30250, OB11G15110, OB09G18420, OB03G22810,
OB04G32410, OB01G52540, OB02G16190, OB03G43180, OB02G45540, OB08G15030, OB11G22210, OB02G22090, OB10G25270, OB03G12980, OB02G30150, OB07G22220, OB07G20440, OB06G11760, OB10G21630, OB10G22870, OB05G26650, OB02G14540, OB02G38690, OB06G19060, OB06G10430, OB03G36220, OB06G10090, OB04G14040, OB06G27600,
OB07G32580, OB02G22150, OB02G31150, OB03G28870, OB01G48560, OB01G47020, OB07G20550, OB07G10180, OB11G19730, OB02G40570, OB07G27770, OB07G26900, OB10G20440, OB08G19020, OB01G47490, OB12G10330, OB09G23030, OB07G25360, OB01G50680, OB07G16170, OB02G45110, OB10G23410, OB10G14090, OB02G15090, OB07G32240,
OB01G41380, OB03G34340, OB09G24630, OB08G10150, OB05G27430, OB07G10030, OB04G21030, OB03G24890, OB10G12030, OB01G17190, OB03G38460, OB01G31130, OB11G14640, OB07G24220, OB11G10370, OB03G27340, OB01G47920, OB03G31980, OB08G15590, OB05G22150, OB08G15090, OB01G50980, OB11G10050, OB06G27970, OB06G32580,
OB07G32880, OB06G24060, OB06G34370, OB11G15550, OB02G36940, OB02G25340, OB03G37370, OB03G45350, OB03G40920, OB0037G10040, OB02G24190, OB10G23110, OB06G12610, OB02G33350, OB11G27940, OB02G15650, OB05G25520, OB01G15440, OB03G46800, OB08G29420, OB01G20120, OB03G44060, OB10G25740, OB06G16480, OB12G21600,
OB01G28100, OB07G24060, OB06G29010, OB04G14620, OB01G43950, OB03G21190, OB01G22120, OB08G24540, OB04G14210, OB04G21180, OB01G48330, OB12G21630, OB01G41220, OB08G16690, OB08G21750, OB01G22280, OB04G22810, OB01G22920, OB08G27890, OB05G33860, OB06G12160, OB05G23660, OB03G22570, OB02G10140, OB10G24440,
OB10G25800, OB05G32680, OB09G20540, OB12G22660, OB07G31750, OB12G26980, OB11G11760, OB05G12860, OB06G19100, OB12G19590, OB05G25620, OB02G23530, OB08G12260, OB12G10160, OB06G13270, OB11G18180, EPlOBRG00000001833, OB07G29340, OB07G27030, OB09G22450, OB04G31540, OB01G32300, OB08G18080, OB04G37260, OB01G15150,
OB02G26950, OB10G16700, OB05G27560, OB06G18410, OB11G13300, OB03G38430, OB01G37040, OB07G28290, OB06G19670, OB01G31260, OB08G21940, OB03G14640, OB05G12850, OB06G17650, OB07G28360, OB04G11130, OB05G25880, OB03G22210, OB06G10700, OB10G20430, OB02G15270, OB09G18280, OB07G27410, OB05G28220, OB05G23020,
OB12G19200, OB01G27530, OB09G16530, OB01G45340, OB07G26610, OB04G36820, OB05G33260, OB08G21520, OB01G23070, OB0071G10140, OB05G15670, OB04G31920, OB06G34430, OB08G13990, OB0047G10030, OB05G20900, OB10G26400, OB05G12240, OB03G25260, OB03G31190, OB04G17920, OB06G15120, OB03G21870, OB05G10410, OB02G25030,
OB07G20700, OB10G16930, OB07G27280, OB07G28480, OB0128G10070, OB0297G10010, OB03G32280, OB09G25700, OB01G11880, OB12G14340, OB10G26980, OB03G44660, OB12G24620, OB01G22310, OB03G16990, OB02G37210, OB01G20490, OB10G14470, OB09G17310, OB04G28500, OB02G17080, EPlOBRG00000001032, OB04G13060, OB11G11850, OB01G30560,
OB04G18260, OB05G13070, OB03G17620, OB01G45550, OB07G20280, OB10G21940, OB05G23650, OB02G41730, OB07G11430, OB03G20330, OB11G13370, OB01G11950, OB06G20220, OB07G14600, OB08G30580, OB12G15650, OB02G25300, OB05G23510, OB09G10460, OB02G29830, OB01G23170, OB08G19510, OB11G21420, OB01G49610, OB12G26160,
OB08G15100, OB11G22030, OB04G11820, OB08G19820, OB07G26620, OB11G16830, OB02G34270, OB02G32050, OB04G11780, OB12G26100, OB12G17550, OB03G22430, OB06G10130, OB10G18690, OB07G28070, OB05G20060, OB03G29590, OB07G23380, OB09G12450, OB08G23950, OB12G21620, OB12G22530, OB01G54060, OB02G17500, OB03G17350,
OB0263G10020, OB07G11420, OB01G11960, OB10G12190, OB02G22040, OB03G16080, OB09G27060, OB03G47660, OB01G53180, OB05G13380, OB07G21910, OB01G10630, OB07G15930, OB10G18560, OB11G11270, OB12G23030, OB08G22550, OB08G17160, OB12G18110, OB11G14870, OB05G11580, OB01G29760, OB02G18450, EPlOBRG00000000315, OB06G20080,
OB05G17080, OB01G23450, OB10G19620, OB07G28920, OB03G12140, OB03G39390, OB11G22060, OB08G14220, OB06G17440, OB05G12560, OB08G12940, OB11G20810, OB08G16430, OB02G17860, OB05G12790, OB07G19020, OB03G37410, OB07G12510, OB01G52060, OB06G34810, OB12G16040, OB06G35330, OB04G15860, OB05G25410, OB01G27900,
OB05G29340, OB05G23950, OB01G31700, OB01G41460, OB10G17900, OB04G17040, OB02G43450, OB06G13330, OB04G35090, OB03G12000, OB02G21060, OB07G11600, OB04G20670, OB08G15050, OB09G23240, OB10G13730, OB07G24040, OB06G20560, EPlOBRG00000002013, OB03G39830, OB10G10620, OB08G16350, EPlOBRG00000000063, OB06G24690, OB11G14980,
OB07G10430, OB12G17310, OB04G20250, OB01G17930, OB01G54080, OB08G30300, OB04G28280, OB01G16710, OB03G32700, OB10G24070, OB10G25310, OB02G16450, OB06G25220, OB06G32110, OB01G26760, OB08G19740, OB04G20320, OB03G37960, OB12G15390, OB01G11280, OB02G10950, OB04G32820, OB02G41810, OB01G30140, OB03G19920,
OB01G27660, OB11G26950, OB01G28920, EPlOBRG00000001438, OB08G17770, OB03G13380, OB02G45180, OB03G11990, OB04G30020, OB08G25980, OB01G30610, OB03G25980, OB07G13100, OB01G29920, OB07G19220, OB07G30700, OB05G13450, OB07G12690, OB10G16020, OB01G29020, OB06G21090, OB02G16420, OB12G11220, OB03G47690, OB04G36130,
OB07G26400, OB03G11610, OB02G10790, OB05G33050, OB06G30030, OB05G12320, OB07G22390, OB01G46860, OB03G30180, OB04G22570, OB03G48840, OB06G33600, OB04G10010, OB04G32070, OB01G11700, OB07G14000, OB11G23180, OB06G17140, OB01G22420, OB12G14430, OB08G14540, OB04G27430, OB12G23020, OB08G30080, OB01G41180,
OB06G12310, OB01G10880, OB12G25780, OB0079G10020, OB09G26830, OB03G45620, OB06G19150, OB01G19780, OB05G19380, OB09G16570, OB01G41890, OB03G43380, OB09G15440, OB01G16830, OB10G23880, OB07G14870, OB01G37220, OB11G13960, OB09G18670, OB06G15380, OB11G13110, OB04G15480, OB06G20110, OB10G22250, OB08G18830,
OB09G15300, OB12G25290, OB11G21150, OB04G30600, OB02G11330, OB03G27210, OB11G16440, OB10G24840, OB02G41490, OB09G26240, OB01G11020, OB07G23730, OB02G19330, OB05G11470, OB11G25600, OB01G30210, OB09G23480, OB02G41930, OB04G20630, OB11G23800, OB0065G10020, OB01G49770, OB03G28440, OB04G19750, OB03G29190,
OB07G27960, OB05G17590, OB08G22150, OB04G34160, OB05G31820, OB08G13500, OB05G19530, OB02G13390, OB11G15420, OB01G16060, OB05G26250, OB07G13550, OB08G25140, OB07G13600, OB02G17550, OB01G37710, OB02G35210, OB06G16510, OB01G18260, OB07G14440, OB0193G10040, OB01G24280, OB09G15980, OB05G13920, OB03G45740,
OB12G22670, OB01G21580, OB12G15950, OB09G15140, OB09G20030, OB02G18990, OB03G26940, OB03G40750, OB08G10320, OB02G41290, OB03G35130, OB12G10380, OB06G34830, OB03G43010, OB03G44290, OB04G23500, OB12G16460, OB03G46120, OB12G15240, OB03G30310, OB02G25320, OB06G14440, OB03G16350, OB07G16280, OB09G10710,
OB12G13570, OB06G22270, OB02G15520, OB11G27710, OB03G37130, OB05G18750, OB08G18570, OB04G10170, OB09G22280, OB0071G10090, OB03G43800, OB10G18020, OB02G37450, OB09G17290, OB01G29250, OB02G13290, OB10G18860, OB05G22760, OB06G15880, OB10G17960, OB08G23320, OB05G25270, OB07G24030, OB02G30290, OB06G16670,
OB06G13460, OB07G21200, OB01G17440, OB07G25130, OB11G16920, OB07G29320, OB05G24180, OB01G39150, OB09G11740, OB08G17060, OB02G32680, OB01G28900, OB01G45970, OB05G29810, OB08G13910, EPlOBRG00000001471, OB03G43300, OB02G30850, OB03G26120, OB01G33420, OB05G30680, OB10G21810, OB12G26210, OB05G26090, OB07G22530,
OB04G15520, OB10G24480, OB06G29410, OB01G36450, OB07G31080, OB01G14460, OB01G21130, OB10G20840, OB11G21340, OB12G23010, OB08G28850, OB06G29070, OB02G25950, OB10G21920, OB10G25110, OB02G11290, OB01G31590, OB09G27040, OB08G18790, OB01G12550, OB10G23780, OB02G24680, OB09G25430, OB02G34120, OB09G13680,
OB04G16990, OB02G19420, OB03G14630, OB03G11710, OB07G16560, OB08G25150, OB08G24600, OB03G21380, OB02G17330, OB10G13100, OB01G26670, OB08G17870, OB06G19090, OB07G19960, OB09G13190, OB10G21440, OB04G18270, OB03G24650, EPlOBRG00000001069, OB01G53230, OB05G18430, OB03G13890, OB01G16460, OB05G26540, OB07G25800,
OB01G38990, OB04G13550, OB04G24800, OB02G16460, OB01G48350, OB03G21100, OB09G16980, OB08G20850, OB08G22560, OB07G20090, OB07G28400, OB10G10130, OB01G30220, OB12G20400, OB11G24980, OB01G23560, OB03G31990, OB01G26930, OB04G35450, OB02G20450, EPlOBRG00000001653, OB04G30710, OB05G34310, OB04G16570, PFK,
OB01G12540, OB12G20410, OB06G12330, OB07G15870, OB01G15920, OB12G23100, OB11G19130, OB12G13860, OB02G22160, OB08G21190, OB05G21690, OB08G20240, OB12G11200, OB07G26550, OB02G33060, OB06G22350, OB01G10930, OB11G12610, OB06G13530, OB01G14240, OB05G34100, OB10G12540, OB08G26600, OB02G31060, OB01G43250,
OB10G18180, OB07G20860, OB04G34070, OB01G11350, OB04G28310, OB05G31590, OB09G11690, OB07G16240, OB06G16710, OB11G16540, OB05G18670, OB01G18360, OB02G26630, OB05G14660, EPlOBRG00000001248, OB12G11850, OB02G22510, OB09G22560, OB02G10430, OB05G28120, OB07G23660, OB04G26840, OB01G32320, OB09G22160, OB03G23960,
OB01G32100, OB08G27930, OB11G22400, OB06G10030, OB01G14490, OB11G13240, OB07G28260, OB02G31630, OB06G11550, OB06G22100, OB05G31060, OB04G19540, OB02G11710, OB03G29680, OB0215G10010, OB04G34610, OB03G21880, OB01G16970, OB02G21110, OB04G23970, OB06G16900, OB10G12220, OB01G50230, OB0057G10030, OB10G19480,
OB03G39180, OB03G42780, OB10G12320, OB04G19210, OB07G10630, OB07G15780, OB01G49450, OB04G13440, OB08G28940, OB01G20160, OB12G17510, OB09G23820, OB03G29320, OB10G10110, OB04G17950, OB03G16110, OB04G16190, OB02G44710, OB10G10060, OB08G23880, OB03G45340, OB05G31780, OB12G15150, OB06G10060, OB01G54390,
OB06G19560, OB06G20910, OB06G31240, OB03G48070, OB03G37560, OB07G10050, OB0037G10180, OB06G16840, OB04G24890, OB04G32280, OB01G10800, OB02G12530, OB01G43790, OB10G26700, OB06G32230, OB08G23780, OB07G12700, OB12G20320, OB02G40360, OB03G40720, OB01G27010, OB03G37600, OB03G23840, OB05G21220, OB05G12940,
OB04G36610, OB03G16060, OB03G11170, OB07G26190, OB08G17910, OB09G19290, OB06G31070, OB04G30630, OB10G15860, OB12G20270, OB08G25850, OB02G19900, OB05G16700, OB07G16580, OB10G18100, OB01G19400, OB11G15010, OB10G19460, OB09G27140, OB10G13820, OB08G11220, OB06G28200, OB09G11440, OB01G42070, OB02G30230,
OB02G28660, OB07G10960, OB04G13050, OB03G35180, OB02G30120, OB06G11340, OB07G32760, OB06G13540, OB03G13740, OB10G18300, OB08G22370, OB04G35820, OB06G35460, OB10G14080, OB09G10260, OB06G20570, OB04G10180, OB0134G10020, OB03G43880, OB01G21950, OB04G30550, OB03G31110, OB01G20740, OB04G36290, OB09G17770,
OB10G16440, OB11G24880, OB11G23090, OB08G19080, OB05G12950, OB02G22570, OB11G10850, OB06G23300, OB08G21500, OB10G19280, OB06G24810, OB06G13390, OB04G37270, OB03G42930, OB01G12170, OB02G20010, OB07G18950, OB05G14210, EPlOBRG00000001417, OB07G28190, OB11G21430, OB01G14300, OB01G37480, OB06G29160, OB08G25720,
OB11G23580, OB06G17890, OB03G30570, OB11G10240, OB09G10950, OB03G35710, OB02G38530, OB02G21290, OB11G11430, OB05G24080, OB09G13850, OB02G11900, OB08G15890, OB11G18690, OB12G21990, OB01G23340, OB07G32060, OB10G20350, OB07G10990, OB12G25350, OB01G44810, OB11G17230, OB06G33660, OB10G24390, OB04G25430,
OB03G38630, OB05G14270, OB09G21480, OB03G34600, OB06G18790, OB01G16340, OB08G17090, OB05G31540, OB05G27910, OB05G22510, OB01G15540, OB05G27390, OB05G29730, OB06G16080, OB05G26030, OB02G23390, OB01G39720, OB07G27260, OB07G20980, OB05G24490, OB01G15210, OB02G19730, OB02G18480, OB04G14400, OB04G35630,
OB04G10050, OB06G31830, OB08G12540, OB07G14210, OB11G28200, OB08G30460, OB02G27160, OB02G28240, OB09G25320, OB01G25910, OB11G20200, OB12G14900, OB01G40450, OB11G14330, OB02G16730, OB09G10230, OB12G11690, OB03G31400, OB03G38510, OB05G24210, OB03G47290, OB11G26860, OB03G44270, OB04G16440, OB03G11800,
OB07G13230, OB02G13440, OB02G39560, OB08G25120, OB05G12800, OB05G15720, OB09G19440, OB11G16190, OB03G33070, OB08G21390, OB02G14860, OB04G26360, OB11G27820, OB03G43500, OB08G21220, OB05G14530, OB02G15290, OB03G24050, OB11G16730, OB12G17210, OB02G10850, OB03G19510, OB01G45280, OB12G21320, OB03G30350,
OB03G32780, OB08G18950, OB05G32250, OB01G39280, OB05G14820, OB01G26790, OB01G45050, OB01G20540, OB07G23290, OB01G54190, EPlOBRG00000001454, OB01G15070, OB07G23160, OB05G16650, OB03G37680, OB02G41150, OB05G25680, OB07G13590, OB06G23610, OB12G15070, OB01G21770, OB11G18520, OB03G35920, OB03G36770, OB01G47140,
OB07G17470, OB02G20160, OB03G15090, OB02G33400, OB12G13080, OB08G22960, OB01G40480, OB05G16260, OB08G29090, OB07G21540, OB01G31330, OB03G48510, OB10G21830, OB09G14870, OB09G16300, OB05G26570, OB02G16380, OB08G15870, OB08G13880, OB10G16300, OB06G34150, OB08G22820, OB0072G10020, OB03G16960, OB07G20020,
OB01G30590, OB06G34540, OB10G18010, OB01G23240, OB05G11180, OB05G32470, OB10G14950, OB01G10530, OB07G26640, OB07G17940, OB09G26570, OB04G31350, OB02G22450, OB10G19030, OB09G10920, OB02G27880, OB07G28310, OB11G21890, OB02G17740, OB06G31430, OB05G11800, OB01G49170, OB02G17770, OB01G46340, OB01G14340,
OB06G28790, OB01G51240, OB06G14330, OB08G19660, OB04G24240, OB01G15140, OB0044G10070, OB01G22900, OB03G29940, OB01G12390, OB08G25290, OB05G15630, OB03G42230, OB0192G10030, OB04G26980, OB01G45750, OB02G32560, OB10G26460, OB07G19110, OB03G33580, OB01G16620, OB10G17890, OB02G16020, OB06G29320, OB12G16650,
OB02G18970, OB10G12170, OB03G15380, OB08G23610, OB03G35950, OB02G32320, OB12G25000, OB01G37500, OB10G10750, OB01G27510, OB12G20780, OB11G15670, OB02G41580, OB01G22730, OB07G15220, OB03G43590, OB06G17030, OB08G12420, OB12G22710, OB04G23890, OB03G43120, OB0047G10120, OB04G35230, OB08G12020, OB09G18450,
OB05G28160, OB03G12770, OB06G29750, OB01G30580, OB07G18570, OB03G44550, OB09G10480, OB02G43550, OB02G22300, OB10G14370, OB04G36990, OB11G24710, Ob11g0082C11_17, OB02G25630, OB10G16520, OB03G37490, OB08G15380, OB05G17040, OB04G11970, OB02G43020, OB11G18270, OB04G15330, OB04G37140, OB03G18590, OB09G20730,
OB06G21720, OB07G22700, OB04G12150, OB06G20550, OB03G41490, OB01G37150, OB11G23030, OB07G24210, OB09G11080, OB02G24310, OB06G11300, OB07G21290, OB11G12270, OB07G25680, OB01G37850, OB12G20340, OB02G30550, OB09G18070, OB03G38350, OB02G42500, OB01G35230, OB05G27530, OB01G16630, OB01G27030, OB01G30000,
OB01G30240, OB11G24960, OB07G11150, OB12G18770, OB10G11390, OB05G11930, OB05G24090, OB09G16230, OB05G17730, OB08G12650, OB03G38700, OB01G12840, OB12G20800, OB02G44030, OB07G26160, OB07G21470, OB06G35890, OB09G20860, OB01G28450, OB03G44930, OB05G17240, OB03G19770, OB10G15570, OB05G18860, OB05G19200,
OB05G14150, OB01G16760, OB09G17360, OB10G20640, OB04G20200, OB01G23910, OB06G25810, OB11G17620, OB08G10470, OB02G10800, OB01G14410, OB05G11280, OB04G34010, OB03G45560, OB06G25380, OB10G14720, OB02G17110, OB02G43070, OB0044G10020, OB06G33400, OB05G24060, OB08G21410, OB09G16380, OB05G25150, OB05G27950,
OB05G27830, OB03G36120, OB06G25680, OB12G12870, OB01G33370, OB01G25270, OB02G22240, OB10G20950, OB01G51400, EPlOBRG00000000494, OB01G30450, OB04G20590, OB12G11290, OB02G33020, OB08G22710, OB03G16790, OB03G17090, OB09G16090, OB08G30770, OB02G21740, OB06G10910, OB02G10120, OB03G16010, OB07G13380, OB08G23800,
OB02G35490, OB03G12640, OB07G12030, OB02G12610, OB05G15590, OB01G51270, OB05G12540, OB0071G10100, OB02G31930, OB01G55160, OB02G35370, OB0140G10010, OB07G31220, OB01G13340, OB09G18310, OB02G33880, OB03G33520, OB07G23910, OB07G22050, OB05G28790, OB07G25720, OB05G14030, OB04G16610, OB08G26580, OB02G43230,
OB01G11320, OB02G23310, OB08G23840, OB03G10300, OB04G33530, OB01G21420, OB10G18850, OB0233G10020, OB01G14480, OB02G23330, OB08G17380, OB02G17070, OB01G21340, OB07G22910, OB04G16210, OB03G45430, OB05G27460, OB05G18440, OB01G12630, OB02G43120, OB01G24880, OB04G23810, OB06G10690, OB09G26720, OB06G32200,
OB08G30820, OB10G27040, OB01G53240, OB07G25990, OB12G12950, OB12G22640, OB01G50310, OB02G14450, OB07G12670, OB10G25700, OB10G24660, OB01G19430, OB02G38820, OB01G39050, OB01G20510, OB01G51480, OB06G31840, OB07G18470, OB11G24490, OB06G23410, OB03G24290, OB07G16760, OB07G32470, OB04G23920, OB06G11620,
OB01G36200, OB06G11270, OB01G46210, OB06G21680, OB07G32300, OB02G45380, OB06G13960, OB02G24770, OB0208G10020, OB11G20140, OB01G16920, OB12G26570, OB05G15260, OB03G44140, OB11G13910, OB05G29390, OB03G44610, OB06G16850, OB05G20800, OB08G28150, OB12G17960, OB07G22930, OB01G47710, OB10G17720, OB07G14550,
OB01G18050, OB08G25680, OB03G42620, OB01G18350, OB12G19810, OB10G16770, OB10G26920, OB11G13440, OB02G28560, OB02G10060, OB02G29010, OB03G44500, OB05G11120, OB03G24640, OB07G21110, OB08G16420, OB05G30090, OB07G28350, OB03G36370, OB05G27780, OB03G27580, OB07G29010, OB04G17130, OB11G23590, OB04G21500,
OB03G39880, OB03G38000, OB08G14600, OB04G17280, OB09G11450, OB02G15870, OB09G11630, OB04G32700, OB08G14520, OB11G28100, OB01G49390, OB03G44120, OB08G27720, OB08G27440, OB01G48580, OB02G27320, OB06G10580, OB04G27990, OB07G11200, OB01G41280, OB09G23310, OB10G12920, OB01G32960, OB04G18070, OB09G11240,
OB0046G10040, OB06G14660, OB06G20540, OB02G25050, OB06G13140, OB04G36810, OB08G26920, OB09G17240, OB07G14080, OB07G29920, OB07G20900, OB04G13830, OB02G44770, OB06G27220, OB06G10230, OB05G21470, OB07G13010, OB05G10970, OB06G30510, OB0068G10040, OB06G10120, OB06G32140, OB07G31210, EPlOBRG00000001249, OB01G43930,
OB11G13030, OB11G20270, OB05G32860, OB07G12140, OB09G10900, OB09G20430, OB02G33430, OB02G43990, OB04G10960, OB04G36110, OB02G22880, OB02G20710, OB02G29890, OB06G31710, OB11G21140, OB03G30790, OB05G10700, OB06G17630, OB07G22000, OB09G25380, OB06G16220, OB07G19800, OB06G19640, OB07G18320, OB02G20500,
OB01G16520, OB11G25980, OB04G21460, OB05G33420, OB04G35760, OB07G11810, OB08G23030, OB02G19300, OB01G39770, OB12G15660, OB08G25260, OB09G12630, OB10G17360, EPlOBRG00000001892, OB11G19400, OB03G40490, OB06G34930, OB08G23890, OB07G10950, OB02G23040, OB04G10690, OB03G23890, OB01G14660, OB06G15100, OB06G35630,
OB07G13620, OB10G25230, OB01G24090, OB01G53420, OB04G31760, OB07G22200, OB05G31030, OB05G11200, OB02G42260, OB09G19810, OB03G30100, OB01G26390, OB03G21390, OB09G22490, OB05G26850, OB01G41660, OB11G13950, OB03G42450, OB01G50160, OB01G18150, OB08G25060, OB08G13480, OB04G34390, OB07G16270, OB10G23440,
OB05G32080, OB07G22860, OB01G51110, OB09G23770, OB12G19800, OB12G20840, OB03G15870, OB05G17330, OB04G36550, OB05G15040, OB10G23080, OB10G14750, OB03G14160, OB10G15670, OB12G22890, OB07G20710, OB06G32170, OB07G30930, OB06G24640, OB05G28410, OB11G13280, OB10G10810, OB08G26760, OB08G12370, OB01G53910,
OB02G10580, OB11G18040, OB05G19270, OB09G14730, OB03G44350, OB05G31020, OB11G12840, OB07G24280, OB0049G10010, OB02G19360, OB02G19670, OB03G22980, OB01G34910, OB09G19790, OB05G33100, OB08G27410, OB07G28380, OB05G16890, OB01G54530, OB09G15200, OB12G22520, OB07G26580, OB09G16580, OB04G25950, OB08G18400,
OB08G28060, OB06G32090, OB01G44740, OB11G26190, OB07G19830, OB05G12840, OB04G31060, EPlOBRG00000001041, OB02G20720, OB02G22740, OB02G43950, OB02G15380, OB03G12990, OB07G23180, OB02G29930, OB11G25750, OB03G36790, OB09G23200, OB03G37090, OB10G14300, OB03G10040, OB03G16400, OB02G20700, OB07G32160, OB08G19870,
OB09G24730, OB09G14110, OB06G27430, OB05G21820, OB10G23950, OB02G40230, OB03G18980, OB03G25750, OB07G15380, OB01G11470, OB02G36040, OB09G13220, OB10G13870, OB09G18190, OB02G12840, OB09G27030, OB10G10300, OB04G11190, OB09G11570, OB06G30630, OB05G10560, OB02G18370, OB01G54880, OB06G13780, OB02G38170,
OB08G23550, OB10G20240, OB05G10520, OB08G10450, OB01G23100, OB05G34060, OB02G20260, OB01G53640, OB07G16430, OB06G25040, OB08G26780, OB05G18550, OB05G10150, OB04G12490, OB04G10840, OB12G23950, OB07G24500, OB11G16010, OB04G23410, OB12G20130, OB11G19080, OB09G26140, OB02G12930, OB0058G10030, OB04G31930,
OB04G24190, OB02G10670, OB07G15020, OB08G27810, OB03G10010, OB04G28070, OB01G50380, OB06G26100, OB05G10390, OB01G34170, OB10G18510, OB03G16880, OB02G42560, OB01G27750, OB01G32620, OB06G17760, OB12G19580, OB03G35030, OB02G30080, OB11G22730, OB07G30470, OB04G10740, OB09G18970, OB07G13460, OB12G16350,
OB01G21520, OB08G17810, OB02G44640, OB01G12710, OB01G10470, OB01G29640, OB10G15250, OB02G44460, OB07G11590, OB0216G10010, OB11G22980, OB02G44730, OB09G26270, OB07G27330, OB04G27980, OB03G35580, OB03G45100, OB01G20970, OB07G19240, OB06G15410, EPlOBRG00000000070, OB09G26260, OB05G16470, OB01G29990, OB02G32370

Regulon: OB06G14850 targets
